Organism: Dichelobacter nodosus VCS1703A. Proteins placed by automatic annotation (unreviewed entries).

Sub-pathway: GMP from XMP (L-Gln route)
Step 1 of 1: GMP synthase (glutamine-hydrolyzing) (EC 6.3.5.2). Genes: guaA (DNO_0380, A5EW06)
  XMP + L-glutamine + ATP + H2O = GMP + L-glutamate + AMP + diphosphate + 2 H(+) [RHEA:11680]

Pathway: GMP biosynthesis (purine metabolism) in Dichelobacter nodosus VCS1703A.
